Organism: Mongoliibacter ruber. Proteins placed by automatic annotation (unreviewed entries).

Sub-pathway: L-serine from 3-phospho-D-glycerate
Step 1 of 3: phosphoglycerate dehydrogenase (EC 1.1.1.95); 2-oxoglutarate reductase (EC 1.1.1.399). Genes: CLW00_101591 (A0A2T0WW44)
  (2R)-3-phosphoglycerate + NAD(+) = 3-phosphooxypyruvate + NADH + H(+) [RHEA:12641]
  (R)-2-hydroxyglutarate + NAD(+) = 2-oxoglutarate + NADH + H(+) [RHEA:49612]
Step 2 of 3: phosphoserine transaminase (EC 2.6.1.52). Genes: CLW00_10897 (A0A2T0WIS5)
  O-phospho-L-serine + 2-oxoglutarate = 3-phosphooxypyruvate + L-glutamate [RHEA:14329]
  4-(phosphooxy)-L-threonine + 2-oxoglutarate = (R)-3-hydroxy-2-oxo-4-phosphooxybutanoate + L-glutamate [RHEA:16573]

Pathway: L-serine biosynthesis (amino-acid biosynthesis) in Mongoliibacter ruber.
